Organism: Oryza glumaepatula
Source: PlantRegMap
Method: promoter scan with the factor's binding motif, no further support

Genes with the motif in their promoter (744):
OGLUM05G14270, OGLUM03G15790, OGLUM12G10720, OGLUM11G15580, OGLUM02G19710, OGLUM04G27680, OGLUM01G22860, OGLUM08G23990, OGLUM03G03070, OGLUM11G22910, EPlOGLuG00000001114, OGLUM08G01800, OGLUM03G37500, OGLUM08G07710, EPlOGLuG00000000355, OGLUM05G13510, OGLUM05G05490, OGLUM05G28630, OGLUM09G06320, OGLUM01G44500, OGLUM06G13520, OGLUM08G15920, OGLUM12G06070, OGLUM06G01470, OGLUM02G37690,
OGLUM04G05770, EPlOGLuG00000000344, OGLUM01G17140, OGLUM01G02610, OGLUM09G20380, EPlOGLuG00000000350, OGLUM03G28440, EPlOGLuG00000001113, OGLUM01G33680, OGLUM02G38620, EPlOGLuG00000000354, OGLUM01G38350, OGLUM03G13480, OGLUM08G02660, OGLUM07G06390, OGLUM03G20300, OGLUM09G17380, OGLUM12G09580, OGLUM07G22760, OGLUM04G04240, OGLUM02G06160, OGLUM07G03390, EPlOGLuG00000002184, OGLUM01G39360, OGLUM01G40390,
OGLUM05G27500, OGLUM01G15980, OGLUM05G13780, EPlOGLuG00000003397, OGLUM06G19170, OGLUM01G29130, OGLUM12G07510, OGLUM01G06700, OGLUM05G17590, OGLUM05G14520, OGLUM02G24810, OGLUM01G25830, OGLUM05G28320, OGLUM06G24520, OGLUM12G06790, OGLUM01G19750, OGLUM01G21820, OGLUM11G19910, OGLUM10G12850, OGLUM11G13020, OGLUM02G22670, OGLUM06G13450, EPlOGLuG00000000296, OGLUM07G09450, OGLUM02G18060,
OGLUM01G17730, OGLUM09G17660, EPlOGLuG00000001545, OGLUM08G12780, OGLUM07G10910, OGLUM01G49360, OGLUM11G04000, OGLUM12G00780, OGLUM09G20010, OGLUM10G01020, OGLUM02G36440, OGLUM07G04740, OGLUM08G22440, OGLUM03G23810, EPlOGLuG00000001439, OGLUM07G11430, OGLUM12G17200, EPlOGLuG00000001490, OGLUM09G01090, OGLUM08G00050, OGLUM07G18890, OGLUM08G20900, OGLUM03G30410, EPlOGLuG00000001797, OGLUM06G08480,
OGLUM01G14610, OGLUM11G20530, OGLUM02G01150, OGLUM07G18000, OGLUM12G21920, OGLUM07G20440, EPlOGLuG00000002323, OGLUM11G18890, OGLUM06G13380, OGLUM02G09370, OGLUM08G00770, OGLUM01G26270, OGLUM09G16400, OGLUM04G20910, OGLUM03G08090, EPlOGLuG00000000318, OGLUM01G05460, OGLUM11G12080, OGLUM03G07750, OGLUM03G10220, OGLUM09G12740, EPlOGLuG00000000077, OGLUM07G18070, OGLUM04G09470, OGLUM04G01590,
OGLUM05G02020, OGLUM02G02690, OGLUM03G33920, OGLUM04G03020, OGLUM09G15550, OGLUM02G37570, OGLUM01G48260, OGLUM11G10030, OGLUM11G14520, EPlOGLuG00000000964, OGLUM12G06970, OGLUM05G03530, OGLUM08G13660, EPlOGLuG00000000351, OGLUM09G09210, EPlOGLuG00000000334, OGLUM09G00750, EPlOGLuG00000001042, OGLUM09G02950, OGLUM07G03360, OGLUM01G20990, OGLUM06G21620, OGLUM07G24140, OGLUM02G32250, EPlOGLuG00000000327,
OGLUM11G22290, OGLUM02G36660, OGLUM08G12650, EPlOGLuG00000001215, EPlOGLuG00000002342, OGLUM03G22610, OGLUM03G40040, OGLUM01G05290, OGLUM03G35910, OGLUM01G06690, OGLUM05G29610, OGLUM05G13350, OGLUM03G39220, OGLUM04G09160, OGLUM01G23080, OGLUM02G01710, OGLUM05G29540, OGLUM05G00520, OGLUM02G05100, OGLUM08G04810, OGLUM08G06520, OGLUM04G01080, OGLUM06G03170, OGLUM06G06620, OGLUM07G07280,
EPlOGLuG00000000313, OGLUM03G04910, OGLUM03G20200, OGLUM06G23550, EPlOGLuG00000000306, OGLUM05G07490, OGLUM08G13540, OGLUM10G10220, OGLUM10G00650, OGLUM05G07760, OGLUM12G01290, OGLUM12G13350, OGLUM03G28420, OGLUM12G18270, OGLUM09G00520, OGLUM03G26820, OGLUM03G21600, OGLUM09G15540, OGLUM01G29430, OGLUM11G05100, OGLUM07G17890, OGLUM01G21150, OGLUM01G07850, EPlOGLuG00000002829, OGLUM10G00780,
OGLUM08G17220, OGLUM09G05530, OGLUM11G01970, EPlOGLuG00000001504, OGLUM12G00200, OGLUM10G14900, OGLUM03G03990, OGLUM12G08550, OGLUM12G03750, OGLUM04G01390, OGLUM01G14580, EPlOGLuG00000002005, OGLUM01G24290, OGLUM01G27480, OGLUM05G18730, OGLUM01G00270, OGLUM08G16090, EPlOGLuG00000000324, EPlOGLuG00000002656, OGLUM06G05050, OGLUM08G24380, OGLUM03G05140, OGLUM03G24380, OGLUM12G07280, OGLUM06G07360,
OGLUM03G23930, OGLUM02G00820, OGLUM05G09750, OGLUM03G36140, OGLUM06G06050, OGLUM02G16390, OGLUM07G01830, OGLUM04G03170, OGLUM01G04940, OGLUM12G15830, OGLUM02G32160, OGLUM02G03280, OGLUM01G09950, OGLUM06G04710, OGLUM06G20960, OGLUM12G12330, OGLUM02G06460, OGLUM01G18720, EPlOGLuG00000000328, OGLUM09G11930, OGLUM02G06950, OGLUM06G11010, EPlOGLuG00000001409, EPlOGLuG00000000340, OGLUM12G15520,
OGLUM11G19850, EPlOGLuG00000003296, OGLUM01G27220, OGLUM02G10470, OGLUM05G18250, OGLUM11G03170, EPlOGLuG00000001691, OGLUM03G26320, OGLUM06G02400, OGLUM10G10010, OGLUM02G12980, OGLUM04G18830, OGLUM08G05130, OGLUM02G01390, OGLUM02G11030, OGLUM11G18220, OGLUM03G19320, OGLUM08G00490, OGLUM07G18190, OGLUM06G22980, OGLUM12G03330, OGLUM05G00270, OGLUM11G01870, OGLUM10G05170, OGLUM05G04330,
OGLUM09G15880, EPlOGLuG00000000343, OGLUM03G16900, OGLUM02G12990, OGLUM04G18980, OGLUM07G26260, OGLUM05G11750, OGLUM06G19100, OGLUM03G17950, OGLUM07G13650, OGLUM01G06090, OGLUM07G12120, OGLUM05G00870, OGLUM02G07820, OGLUM06G06580, OGLUM06G08500, OGLUM08G03770, OGLUM02G38040, OGLUM05G19430, EPlOGLuG00000002354, EPlOGLuG00000002888, OGLUM02G24820, OGLUM02G17550, OGLUM01G26890, OGLUM05G27700,
OGLUM09G04000, EPlOGLuG00000003149, OGLUM06G29060, OGLUM06G09450, OGLUM08G10560, OGLUM07G16720, OGLUM12G14450, OGLUM01G00450, OGLUM01G05130, OGLUM09G08970, OGLUM02G05470, OGLUM01G31340, OGLUM04G19370, OGLUM03G12680, OGLUM02G22890, OGLUM04G30650, OGLUM12G19960, OGLUM01G33900, OGLUM11G07550, OGLUM01G25580, OGLUM05G28540, OGLUM02G07560, OGLUM04G14630, OGLUM02G22800, EPlOGLuG00000000352,
OGLUM11G02850, OGLUM02G39620, EPlOGLuG00000000330, OGLUM07G19360, OGLUM10G01430, OGLUM03G33260, OGLUM02G38830, OGLUM08G07840, OGLUM12G01350, OGLUM01G07780, OGLUM02G31490, OGLUM04G05650, OGLUM07G20270, OGLUM07G21430, OGLUM03G27670, OGLUM03G12210, OGLUM02G06600, OGLUM03G40220, OGLUM04G01170, OGLUM12G09220, OGLUM03G38440, OGLUM07G01890, OGLUM04G03010, OGLUM10G03290, EPlOGLuG00000000345,
OGLUM02G22500, OGLUM08G23490, OGLUM02G16670, EPlOGLuG00000001103, OGLUM06G14100, OGLUM07G09430, OGLUM04G13440, OGLUM05G21160, OGLUM06G00710, OGLUM02G24170, OGLUM01G04270, OGLUM06G19190, EPlOGLuG00000000361, OGLUM08G10690, OGLUM09G11520, OGLUM02G19160, OGLUM04G17030, OGLUM12G07230, OGLUM08G12980, OGLUM01G48650, OGLUM03G31100, OGLUM03G19100, OGLUM09G11100, OGLUM10G19720, EPlOGLuG00000000329,
OGLUM03G23820, OGLUM07G04850, EPlOGLuG00000003329, EPlOGLuG00000000332, OGLUM03G31090, OGLUM08G17410, OGLUM12G18300, OGLUM07G23780, OGLUM07G06330, OGLUM03G23050, OGLUM06G24690, OGLUM12G21820, EPlOGLuG00000000302, OGLUM11G03310, OGLUM08G24720, OGLUM02G13610, OGLUM03G36270, OGLUM08G07180, OGLUM09G14300, EPlOGLuG00000000333, OGLUM03G41640, OGLUM01G17630, OGLUM01G27760, OGLUM02G03650, OGLUM05G15980,
EPlOGLuG00000002547, OGLUM09G07260, EPlOGLuG00000001127, OGLUM07G20740, OGLUM07G05370, OGLUM05G18300, OGLUM02G37020, OGLUM12G08750, OGLUM01G17760, OGLUM01G26720, OGLUM06G09560, EPlOGLuG00000002553, OGLUM09G07380, OGLUM03G35070, OGLUM11G19120, EPlOGLuG00000000349, OGLUM02G25810, OGLUM05G26280, EPlOGLuG00000003460, OGLUM12G13530, OGLUM03G08470, OGLUM04G10400, OGLUM04G22590, OGLUM05G21140, OGLUM06G07550,
OGLUM08G06560, OGLUM12G11960, OGLUM01G18590, OGLUM06G03000, OGLUM02G33580, OGLUM07G01680, OGLUM07G00420, OGLUM10G14580, EPlOGLuG00000000325, OGLUM11G15870, OGLUM01G39200, EPlOGLuG00000003432, OGLUM11G06310, OGLUM12G18200, OGLUM06G04930, EPlOGLuG00000000301, OGLUM07G01200, EPlOGLuG00000000338, OGLUM05G02720, OGLUM06G06570, OGLUM06G01490, EPlOGLuG00000000347, OGLUM01G34300, OGLUM12G17150, EPlOGLuG00000003422,
OGLUM01G30650, OGLUM06G26360, OGLUM01G38280, OGLUM05G06660, OGLUM10G15250, OGLUM05G28740, OGLUM06G25860, OGLUM11G13220, OGLUM08G01920, OGLUM04G12210, OGLUM07G07130, OGLUM07G06180, OGLUM01G37090, OGLUM02G36950, OGLUM11G21260, OGLUM05G08340, OGLUM06G23110, EPlOGLuG00000002471, OGLUM01G15680, OGLUM03G27740, EPlOGLuG00000000320, EPlOGLuG00000000974, OGLUM10G14250, OGLUM03G41440, OGLUM06G00540,
OGLUM08G09530, OGLUM01G03470, OGLUM05G05160, OGLUM06G16910, OGLUM02G17710, OGLUM02G20640, OGLUM08G08120, OGLUM07G16280, OGLUM01G01350, OGLUM01G16440, OGLUM12G02640, OGLUM02G01770, OGLUM11G14080, OGLUM06G17390, EPlOGLuG00000000075, OGLUM02G17150, EPlOGLuG00000002430, OGLUM09G17890, OGLUM01G40380, OGLUM06G22660, OGLUM04G01040, OGLUM11G22220, OGLUM03G10590, OGLUM08G25280, OGLUM11G22540,
OGLUM03G38320, OGLUM02G09320, OGLUM04G30190, OGLUM02G08530, OGLUM02G06100, EPlOGLuG00000000723, OGLUM03G32440, OGLUM11G08960, OGLUM09G16470, OGLUM01G20100, EPlOGLuG00000000634, OGLUM02G11750, OGLUM08G03000, OGLUM07G12400, OGLUM06G12390, OGLUM08G06840, OGLUM06G14090, OGLUM12G01510, OGLUM01G17830, OGLUM11G17430, OGLUM03G13350, OGLUM05G02010, OGLUM07G04390, OGLUM07G03090, OGLUM08G10270,
OGLUM11G14660, OGLUM06G29500, OGLUM02G05290, OGLUM04G03980, OGLUM11G21360, OGLUM11G13950, EPlOGLuG00000000341, OGLUM11G15380, OGLUM05G15630, OGLUM05G06100, OGLUM07G23700, OGLUM11G15550, EPlOGLuG00000002346, OGLUM12G12120, OGLUM02G05350, OGLUM02G03730, OGLUM04G25330, OGLUM08G23090, EPlOGLuG00000000949, OGLUM05G26500, OGLUM11G22650, OGLUM08G02060, OGLUM02G30450, OGLUM01G19730, OGLUM03G16270,
OGLUM05G09460, OGLUM06G11800, OGLUM12G05830, EPlOGLuG00000002363, OGLUM05G16390, OGLUM05G00460, OGLUM08G11750, OGLUM09G05520, OGLUM10G02370, OGLUM08G03040, OGLUM04G21020, EPlOGLuG00000000860, OGLUM01G33700, OGLUM03G12710, OGLUM06G03910, OGLUM05G25150, OGLUM01G44800, OGLUM06G25160, OGLUM01G05190, OGLUM02G10770, OGLUM12G21050, OGLUM04G30640, OGLUM10G07270, OGLUM06G16710, OGLUM05G09560,
OGLUM07G23940, OGLUM02G36780, OGLUM12G08940, OGLUM07G13800, OGLUM07G00630, OGLUM03G02980, OGLUM09G20050, OGLUM12G16190, EPlOGLuG00000000705, OGLUM06G22420, OGLUM07G03190, OGLUM01G27920, OGLUM03G04790, OGLUM11G18290, OGLUM12G05390, OGLUM08G03560, OGLUM02G29210, EPlOGLuG00000003020, EPlOGLuG00000000323, OGLUM01G46390, EPlOGLuG00000001392, OGLUM03G37690, OGLUM02G13580, OGLUM11G08380, OGLUM11G13800,
OGLUM07G00260, OGLUM01G33560, OGLUM06G03180, OGLUM03G40280, OGLUM11G16890, OGLUM12G11870, OGLUM09G04220, OGLUM09G05260, OGLUM11G12160, OGLUM12G03720, OGLUM01G32420, EPlOGLuG00000003241, OGLUM04G08640, EPlOGLuG00000000308, OGLUM04G15840, OGLUM03G38730, OGLUM07G12100, OGLUM03G34830, OGLUM10G02710, EPlOGLuG00000003383, OGLUM08G20800, OGLUM01G38220, OGLUM05G01940, OGLUM07G11910, OGLUM01G30180,
OGLUM12G19310, OGLUM08G11980, OGLUM01G27980, OGLUM03G26740, OGLUM08G23320, OGLUM08G00260, EPlOGLuG00000000868, OGLUM08G25170, OGLUM02G20590, OGLUM03G34120, OGLUM05G17650, OGLUM07G25550, OGLUM01G03550, OGLUM01G34130, OGLUM07G07630, OGLUM04G28830, OGLUM12G00660, OGLUM01G00620, OGLUM05G14540, OGLUM02G12200, OGLUM10G04610, OGLUM10G18500, EPlOGLuG00000000310, OGLUM01G42900, EPlOGLuG00000001186,
OGLUM07G01520, OGLUM07G25380, OGLUM10G01500, OGLUM05G25430, EPlOGLuG00000003150, EPlOGLuG00000000303, OGLUM09G05410, OGLUM02G14070, OGLUM02G30820, EPlOGLuG00000002777, OGLUM04G25160, OGLUM07G02810, OGLUM03G08110, OGLUM03G18310, OGLUM04G21550, OGLUM09G13750, EPlOGLuG00000001177, OGLUM06G01970, OGLUM01G44260, OGLUM09G11670, OGLUM02G23420, OGLUM11G22340, EPlOGLuG00000000523, OGLUM01G37900, OGLUM03G34270,
EPlOGLuG00000000300, OGLUM05G04760, OGLUM11G09750, OGLUM12G14890, OGLUM10G06170, OGLUM02G38770, OGLUM11G07790, OGLUM12G16580, EPlOGLuG00000002160, OGLUM11G22320, OGLUM02G13420, OGLUM05G07710, OGLUM03G06610, OGLUM06G26250, OGLUM06G16750, OGLUM07G23970, OGLUM04G30710, OGLUM05G14990, OGLUM10G03810, OGLUM12G02160, EPlOGLuG00000001546, OGLUM05G14870, OGLUM05G22670, OGLUM02G20220, OGLUM06G02490,
OGLUM03G16120, OGLUM01G48900, OGLUM09G17500, OGLUM04G03580, OGLUM07G15740, OGLUM06G05740, OGLUM02G05270, OGLUM05G26070, OGLUM04G15240, OGLUM08G01350, OGLUM05G25440, OGLUM02G13780, EPlOGLuG00000001272, OGLUM08G11760, OGLUM12G02950, OGLUM07G16110, OGLUM12G07460, EPlOGLuG00000001842, OGLUM09G01110, OGLUM02G03090, OGLUM11G13460, OGLUM11G06120, OGLUM01G22560, OGLUM08G17600, OGLUM04G06260,
OGLUM02G12320, OGLUM06G07980, OGLUM04G10490, EPlOGLuG00000003218, OGLUM01G30300, OGLUM09G16750, OGLUM02G29290, OGLUM11G09410, OGLUM04G16070, OGLUM11G11790, OGLUM08G12510, OGLUM01G24020, OGLUM06G05400, OGLUM03G00790, OGLUM03G26200, EPlOGLuG00000001179, OGLUM06G15030, OGLUM11G09770, OGLUM05G23260

Regulon: OGLUM02G28170 targets
